Organism: Podarcis muralis. Proteins placed by automatic annotation (unreviewed entries).

Member: purine-nucleoside phosphorylase (EC 2.4.2.1). Genes: ENSPMRG00000004771.1 (A0A670I5N6), ENSPMRG00000012501.1 (A0A670J765)
  guanosine + phosphate = alpha-D-ribose 1-phosphate + guanine [RHEA:13233]
  inosine + phosphate = alpha-D-ribose 1-phosphate + hypoxanthine [RHEA:27646]
  2'-deoxyguanosine + phosphate = 2-deoxy-alpha-D-ribose 1-phosphate + guanine [RHEA:27738]
  2'-deoxyinosine + phosphate = 2-deoxy-alpha-D-ribose 1-phosphate + hypoxanthine [RHEA:27750]
Member: purine-nucleoside phosphorylase (EC 2.4.2.1). Genes: ENSPMRG00000012501.1 (A0A670J3N8)
  guanosine + phosphate = alpha-D-ribose 1-phosphate + guanine [RHEA:13233]
  inosine + phosphate = alpha-D-ribose 1-phosphate + hypoxanthine [RHEA:27646]
  2'-deoxyinosine + phosphate = 2-deoxy-alpha-D-ribose 1-phosphate + hypoxanthine [RHEA:27750]
  2'-deoxyguanosine + phosphate = 2-deoxy-alpha-D-ribose 1-phosphate + guanine [RHEA:27738]
Member: purine-nucleoside phosphorylase (EC 2.4.2.1). Genes: MTAP (A0A670K9S4)
  a purine D-ribonucleoside + phosphate = a purine nucleobase + alpha-D-ribose 1-phosphate [RHEA:19805]
Member: purine-nucleoside phosphorylase (EC 2.4.2.1). Genes: ENSPMRG00000012503.1 (A0A670J770)
  inosine + phosphate = alpha-D-ribose 1-phosphate + hypoxanthine [RHEA:27646]
  guanosine + phosphate = alpha-D-ribose 1-phosphate + guanine [RHEA:13233]
  2'-deoxyinosine + phosphate = 2-deoxy-alpha-D-ribose 1-phosphate + hypoxanthine [RHEA:27750]
  2'-deoxyguanosine + phosphate = 2-deoxy-alpha-D-ribose 1-phosphate + guanine [RHEA:27738]

Pathway: purine nucleoside salvage (purine metabolism) in Podarcis muralis.
